Organism: Neomoorella glycerini. Proteins placed by automatic annotation (unreviewed entries).

Sub-pathway: L-homocysteine from S-adenosyl-L-homocysteine
Step 1 of 1: adenosylhomocysteinase (EC 3.13.2.1). Genes: ahcY (MGLY_21380, A0A6I5ZST9)
  S-adenosyl-L-homocysteine + H2O = L-homocysteine + adenosine [RHEA:21708]

Pathway: L-homocysteine biosynthesis (amino-acid biosynthesis) in Neomoorella glycerini.
